ERGIC3
Organism: Homo sapiens
Evidence: text mining, prediction, high-throughput screens or automatic expansion of pathway diagrams; not curated as such by hand
Identifier: Q9Y282
Protein name: Endoplasmic reticulum-Golgi intermediate compartment protein 3

Text-mined or predicted regulation:
Transcription factors without a cited paper, each regulates transcription of ERGIC3: CEBPA, E2F1, E2F4, EGR1, ESR1, ETS1, FOS, FOXA1, FOXP1, GATA3, HIF1A, HNF4A, SOX2, SPI1, STAT1 [PAZAR, DoRothEA confidence D]; CTCF [ARACNe-GTEx, PAZAR, DoRothEA confidence D]